Organism: Clostridium chromiireducens. Proteins placed by automatic annotation (unreviewed entries).

Sub-pathway: IMP from hypoxanthine
Step 1 of 1: hypoxanthine phosphoribosyltransferase (EC 2.4.2.8). Genes: hpt_1 (CLCHR_10210, A0A1V4IYU4)
  IMP + diphosphate = hypoxanthine + 5-phospho-alpha-D-ribose 1-diphosphate [RHEA:17973]
  GMP + diphosphate = guanine + 5-phospho-alpha-D-ribose 1-diphosphate [RHEA:25424]

Pathway: IMP biosynthesis via salvage pathway (purine metabolism) in Clostridium chromiireducens.
